Mycolic acid biosynthesis - Jeongeupia wiesaeckerbachi
KEGG pathway jwk00074
Organism: Jeongeupia wiesaeckerbachi (Prokaryotes > Bacteria > Betaproteobacteria > Jeongeupia)
The steps and any description are KEGG's general ones. This genome's genes are matched to them by orthology.
Only part of this genome's gene assignments is listed here.
Class: Metabolism > Lipid metabolism

## Reactions
Malonyl-CoA + Acyl-carrier protein => Malonyl-[acyl-carrier protein]. Malonyl-CoA + Acyl-carrier protein <=> CoA + Malonyl-[acyl-carrier protein] (R01626, EC 2.3.1.39). Catalysed by [acyl-carrier-protein] S-malonyltransferase: fabD (R0382_002068).
